Pathway: Nitrogen metabolism - Nonlabens dokdonensis
KEGG pathway ndo00910
Organism: Nonlabens dokdonensis (Prokaryotes > Bacteria > Bacteroidota > Nonlabens)
Projected from a reference pathway through KEGG orthologs, so not all of it need apply to this organism.
Class: Metabolism > Energy metabolism

The biological process of the nitrogen cycle is a complex interplay among different microorganisms catalyzing different reactions, where nitrogen is found in various oxidation states ranging from +5 in nitrate to -3 in ammonia. The core nitrogen cycle involves four reduction pathways and two oxidation pathways. Nitrogen fixation is the process of reducing atmospheric molecular nitrogen to ammonia, a biologically useful reduced form incorporated into amino acids and other vital compounds. The ability of fixing atmospheric nitrogen by the nitrogenase enzyme complex is present in restricted prokaryotes (diazotrophs). The other reduction pathways are assimilatory nitrate reduction and dissimilatory nitrate reduction both for conversion to ammonia, and denitrification. Denitrification is a respiration in which nitrate or nitrite is reduced as a terminal electron acceptor under low oxygen or anoxic conditions, producing gaseous nitrogen compounds (N2, NO and N2O) to the atmosphere. The two oxidation pathways are nitrification and anaerobic ammonium oxidation (anammox). Nitrification is the oxidation of ammonia (NH3) with oxygen into nitrite followed by the oxidation of nitrite into nitrate. The first step is performed by ammonia-oxidizing microorganisms (e.g., Nitrosomonas and Nitrosococcus) and the second step by nitrite-oxidizing microorganisms (e.g., Nitrobacter). Anammox is a biochemical process of oxidizing ammonium (NH4+) into dinitrogen gas (N2) using nitrite as an electron acceptor. It occurs in the anammoxosome, a membrane bound compartment inside the cytoplasm, of anammox bacteria (e.g., Planctomycetes).

Reactions:
Ammonia => L-Glutamine. ATP + L-Glutamate + Ammonia <=> ADP + Orthophosphate + L-Glutamine (R00253, EC 6.3.1.2). Catalysed by glutamine synthetase: glnA (DDD_2775).
L-Glutamate <=> Ammonia. L-Glutamate + NAD+ + H2O <=> 2-Oxoglutarate + Ammonia + NADH + H+ (R00243, EC 1.4.1.2). Catalysed by glutamate dehydrogenase: gdhA1 (DDD_0754).
L-Glutamate <=> Ammonia. L-Glutamate + NADP+ + H2O <=> 2-Oxoglutarate + Ammonia + NADPH + H+ (R00248, EC 1.4.1.4). Catalysed by glutamate dehydrogenase (NADP+): gdhA2 (DDD_0921).
CO2 => HCO3-. HCO3- + H+ <=> CO2 + H2O (R10092, EC 4.2.1.1). Catalysed by carbonic anhydrase: DDD_2778, DDD_2128.
2-Nitropropane => Nitrite. Ethylnitronate + Oxygen + Reduced FMN <=> Acetaldehyde + Nitrite + FMN + H2O (R00025, EC 1.13.12.16). Catalysed by nitronate monooxygenase: npd (DDD_0180).
Nitrile => Ammonia. Nitrile + 2 H2O <=> Carboxylate + Ammonia (R00540, EC 3.5.5.1). Catalysed by nitrilase: DDD_1992.
